L-serine biosynthesis in Varunaivibrio sulfuroxidans

Class: Amino-acid biosynthesis. Proteins placed by automatic annotation (unreviewed entries).

Sub-pathway: L-serine from 3-phospho-D-glycerate
Step 1 of 3: phosphoglycerate dehydrogenase (EC 1.1.1.95); 2-oxoglutarate reductase (EC 1.1.1.399). Genes: EDD55_103108 (A0A4R3JCU0)
  (2R)-3-phosphoglycerate + NAD(+) = 3-phosphooxypyruvate + NADH + H(+) [RHEA:12641]
  (R)-2-hydroxyglutarate + NAD(+) = 2-oxoglutarate + NADH + H(+) [RHEA:49612]
Step 2 of 3: phosphoserine transaminase (EC 2.6.1.52). Genes: EDD55_103109 (A0A4R3JC04)
  O-phospho-L-serine + 2-oxoglutarate = 3-phosphooxypyruvate + L-glutamate [RHEA:14329]
Step 3 of 3: phosphoserine phosphatase (EC 3.1.3.3). Genes: EDD55_109143 (A0A4V2UN75)
  O-phospho-D-serine + H2O = D-serine + phosphate [RHEA:24873]
  O-phospho-L-serine + H2O = L-serine + phosphate [RHEA:21208]
